A KEGG organism pathway
Organism: Bidens hawaiensis (Eukaryotes > Plants > Eudicots > Daisy family)
Projected from a reference pathway through KEGG orthologs, so not all of it need apply to this organism.
Only part of this genome's gene assignments is listed here.

Reactions
  Acetyl-CoA <=> Acetoacetyl-CoA. 2 Acetyl-CoA <=> CoA + Acetoacetyl-CoA (R00238, EC 2.3.1.9). Catalysed by acetyl-CoA C-acetyltransferase: 143592394.
  Isopentenyl diphosphate <=> Dimethylallyl diphosphate (R01123, EC 5.3.3.2). Catalysed by isopentenyl-diphosphate Delta-isomerase: 143595631.
  (R)-5-Phosphomevalonate => (R)-5-Diphosphomevalonate. ATP + (R)-5-Phosphomevalonate <=> ADP + (R)-5-Diphosphomevalonate (R03245, EC 2.7.4.2). Catalysed by phosphomevalonate kinase: 143548838.
  Dimethylallyl diphosphate + Isopentenyl diphosphate => Geranyl diphosphate. Dimethylallyl diphosphate + Isopentenyl diphosphate <=> Diphosphate + Geranyl diphosphate (R01658, EC 2.5.1.1). Catalysed by geranyl diphosphate synthase: 143555549.
  Dimethylallyl diphosphate => Isoprene. Dimethylallyl diphosphate <=> Isoprene + Diphosphate (R08199, EC 4.2.3.27). Catalysed by isoprene synthase: 143602397.
  (2E,6E)-Farnesol => trans,trans-Farnesyl phosphate. (2E,6E)-Farnesol + CTP <=> trans,trans-Farnesyl phosphate + CDP (R09849, EC 2.7.1.216). Catalysed by farnesol kinase: 143553300.
  Protein C-terminal S-farnesyl-L-cysteine methyl ester => Protein C-terminal S-farnesyl-L-cysteine. Protein C-terminal S-farnesyl-L-cysteine + Methanol <=> Protein C-terminal S-farnesyl-L-cysteine methyl ester + H2O (R09846, EC 3.1.1.-). Catalysed by prenylcysteine alpha-carboxyl methylesterase: 143532065, 143536378, 143545161.
  Farnesylcysteine => 2-trans,6-trans-Farnesal. Farnesylcysteine + Oxygen + H2O <=> 2-trans,6-trans-Farnesal + L-Cysteine + Hydrogen peroxide (R09562, EC 1.8.3.5, 1.8.3.6). Catalysed by prenylcysteine oxidase / farnesylcysteine lyase: 143598837.

This pathway is Terpenoid backbone biosynthesis - Bidens hawaiensis.
KEGG pathway bhw00900
Class: Metabolism > Metabolism of terpenoids and polyketides

Modules complete in this genome
  C10-C20 isoprenoid biosynthesis, plants (M00366)
  C5 isoprenoid biosynthesis, mevalonate pathway (M00095)
  C5 isoprenoid biosynthesis, non-mevalonate pathway (M00096)
